UMP biosynthesis via salvage pathway in Rufibacter latericius

Class: Pyrimidine metabolism. Proteins placed by automatic annotation (unreviewed entries).

Other members. Genes: EFB08_13415 (A0A3M9MJV4)
